UDP-alpha-D-glucuronate biosynthesis in Pycnonotus jocosus

Class: Nucleotide-sugar biosynthesis. Proteins placed by automatic annotation (unreviewed entries).

Sub-pathway: UDP-alpha-D-glucuronate from UDP-alpha-D-glucose
Step 1 of 1: UDP-glucose 6-dehydrogenase (EC 1.1.1.22). Genes: Ugdh (PYCJOC_R12541, A0A7L2NUY5)
  UDP-alpha-D-glucose + 2 NAD(+) + H2O = UDP-alpha-D-glucuronate + 2 NADH + 3 H(+) [RHEA:23596]
